# Cellular respiration > tricarboxylic acid cycle > succinyl-CoA ligase heterodimer > subunit beta

Organism: Aquilegia oxysepala
Source: MapMan bin assignment (PLAZA 5.0)

Genes assigned to this bin (1):
- Aqoxy2G03706

Identifier: 2.3.5.2
Parent bin: Cellular respiration > tricarboxylic acid cycle > succinyl-CoA ligase heterodimer
